MapMan bin: Coenzyme metabolism > chlorophyll metabolism > chlorophyll catabolism > chlorophyll dephytylase (CLD)
Species: Digitaria exilis
Database: MapMan bin assignment (PLAZA 5.0)
Identifier: 7.13.2.2
Parent bin: Coenzyme metabolism > chlorophyll metabolism > chlorophyll catabolism

Genes assigned to this bin (2):
- Dexi3A01G0023640
- Dexi3B01G0024380
